AGORA2 Bacteroides acidifaciens 1e8A: Pyruvate metabolism
Organism: Bacteroides acidifaciens 1e8A
13 reactions and 13 genes.

reaction | equation | compartment | EC | gene rule | PMID
acetoin dehydrogenase | (R)-Acetoin + NAD+ → Diacetyl + H+ + NADH | cytosol | 1.1.1.5 | VK10_RS07430 | -
D-Lactate dehydrogenase irreversible | 2 Ferricytochrome c + D-lactate → 2 Ferrocytochrome C + 2 H+ + Pyruvate | cytosol | 1.1.2.4, 1.1.2.5 | VK10_RS13520 | -
D-Lactate Dehydrogenase | D-lactate + NAD+ ⇌ H+ + NADH + Pyruvate | cytosol | 1.1.1.28 | VK10_RS13520 | -
pyruvate formate lyase | CoA + Pyruvate → Acetyl-CoA + Formate | cytosol | 2.3.1.54 | VK10_RS08540 or VK10_RS08535 | -
Acetyl-CoA:carbon-dioxide ligase (ADP-forming) | Acetyl-CoA + Carboxybiotin-carboxyl-carrier protein → Holocarboxylase (biotin covalent bound to Lys residue of apoC) + Malonyl-CoA | cytosol | 6.4.1.2 | (VK10_RS08880 or VK10_RS03260) and (VK10_RS03260 or VK10_RS08880) | -
Pyruvate-flavodoxin oxidoreductase (EC 1.2.7.-) | Acetyl-CoA + CO2 + Reduced ferredoxin ⇌ CoA + Oxidized ferredoxin + H+ + Pyruvate | cytosol | 1.2.7.1 | VK10_RS15070 | -
pyruvate oxidase | H2O + Pyruvate + Ubiquinone-8 → Acetate + CO2 + Ubiquinol-8 | cytosol | 1.2.2.2 | VK10_RS18360 | -
acetate kinase | Acetate + ATP ⇌ Acetyl phosphate + ADP | cytosol | 2.7.2.1 | VK10_RS20850 | -
phosphotransacetylase | Acetyl-CoA + phosphate ⇌ Acetyl phosphate + CoA | cytosol | 2.3.1.8 | VK10_RS20855 | -
D-lactate dehydrogenase | D-lactate + Ubiquinone-8 → Pyruvate + Ubiquinol-8 | cytosol | 1.1.2.4 | VK10_RS13520 | -
Malic Enzyme (NADP) | L-malate + NADP+ → CO2 + NADPH + Pyruvate | cytosol | 1.1.1.40 | VK10_RS19250 | -
Methylglyoxal Synthase | Dihydroxyacetone phosphate → methylglyoxal + phosphate | cytosol | 4.2.3.3 | VK10_RS18590 | -
Lactoylglutathione Lyase | Reduced glutathione + methylglyoxal → (R)-S-lactoylglutathionate(1-) | cytosol | 4.4.1.5 | VK10_RS13545 | -

Genes: VK10_RS08880, VK10_RS03260, VK10_RS20850, VK10_RS07430, VK10_RS13520, VK10_RS13545, VK10_RS19250, VK10_RS18590, VK10_RS08540, VK10_RS08535, VK10_RS15070, VK10_RS18360, VK10_RS20855